A KEGG organism pathway
Organism: Indicator indicator (greater honeyguide) (Eukaryotes > Animals > Birds > other Telluraves)
The steps and any description are KEGG's general ones. This genome's genes are matched to them by orthology.
Only part of this genome's gene assignments is listed here.

Genes:
* ITGB1 (128973784): integrin beta 1 [K05719]
* ITGA2 (128979494): integrin alpha 2 [K06481]

This pathway is Virion - Rotavirus - Indicator indicator (greater honeyguide).
KEGG pathway iin03271
Class: Genetic Information Processing > Information processing in viruses
